Other Amino Acid Metabolism in Mycobacterium haemophilum DSM 44634 ATCC 29548
Subsystem of EMBL GEMs Mycobacterium haemophilum DSM 44634 ATCC 29548, a genome-scale metabolic model of Mycobacterium haemophilum DSM 44634 ATCC 29548. It holds 5 reactions and 4 genes.
The model file names no subsystems; reactions are grouped by the subsystem or pathway that their identifiers have in BiGG, VMH, KEGG or MetaCyc, so a group may be only a fragment of its pathway.

reaction | equation | compartment | EC | gene rule | PMID
Amidase | H2O + Acetamide => Acetate + Ammonium | cytosol | 3.5.1.4 | WP_047315095.1 | -
Choline dehydrogenase | Choline + NAD+ => Betaine aldehyde + H+ + NADH | cytosol | 1.1.1.1 | WP_047313527.1 or WP_054880851.1 | -
D amino acid oxidase | D-Alanine + H2O + O2 => Hydrogen peroxide + Ammonium + Pyruvate | cytosol | 1.4.3.3 | WP_047314122.1 | -
G glutamyltransferase | L-Alanine + Reduced glutathione => Cys-Gly + 5 L Glutamyl L alanine | cytosol | 2.3.2.2 | - | -
NH4OH dissociation | H+ + Ammonium hydroxide <=> H2O + Ammonium | cytosol | - | - | -

Genes: WP_047315095.1, WP_047313527.1, WP_054880851.1, WP_047314122.1